Photosynthesis > calvin cycle > phosphopentose epimerase
Lotus japonicus, MapMan bin assignment (PLAZA 5.0)

Identifier: 1.2.10
Parent bin: Photosynthesis > calvin cycle

Genes assigned to this bin (1):
- Lj4g0007478
